# Novobiocin biosynthesis - Blastochloris viridis
KEGG pathway bvr00401
Organism: Blastochloris viridis (Prokaryotes > Bacteria > Alphaproteobacteria > Blastochloris)
Genes are placed on KEGG's reference pathway by orthology. The organism may not use every step.
Class: Metabolism > Biosynthesis of other secondary metabolites

[Reactions]
- L-Tyrosine <=> 3-(4-Hydroxyphenyl)pyruvate. L-Tyrosine + 2-Oxoglutarate <=> 3-(4-Hydroxyphenyl)pyruvate + L-Glutamate (R00734, EC 2.6.1.1, 2.6.1.9). Catalysed by aspartate aminotransferase: BVIR_862; histidinol-phosphate aminotransferase: BVIR_156.
- Prephenate => 3-(4-Hydroxyphenyl)pyruvate. Prephenate + NAD+ <=> 3-(4-Hydroxyphenyl)pyruvate + CO2 + NADH + H+ (R01728, EC 1.3.1.12). Catalysed by cyclohexadieny/prephenate dehydrogenase: BVIR_155.
